Solute transport > carrier-mediated transport > MFS superfamily > iron-regulated metal cation transporter (FPN)
Pisum sativum, MapMan bin assignment (PLAZA 5.0)

Identifier: 24.2.2.13
Parent bin: Solute transport > carrier-mediated transport > MFS superfamily

Genes assigned to this bin (2):
- Psat6g152760
- Psat7g249920
